Type IVB secretion/DNA transfer system in Boseaceae bacterium BT-24-1

Genome GCA_025846845.1 (Alphaproteobacteria); 1 of 7 orthologous groups present.

- DotG, Type IVB secretion/DNA transfer system protein DotG/IcmE, contains pentapeptide repeats (COG1357): OIU35_03485 (MCV9935416.1, 978 aa), OIU35_03490 (MCV9935417.1, 355 aa), OIU35_32150 (MCV9941029.1, 365 aa)
Not found in this genome: DotC (COG6034), DotD (COG6035), DotE (COG6036), DotF (COG6037), DotH (COG6038), DotN (COG6039)
